Methylglyoxal degradation in Pisciglobus halotolerans

Class: Secondary metabolite metabolism. Proteins placed by automatic annotation (unreviewed entries).

Sub-pathway: (R)-lactate from methylglyoxal
Step 2 of 2: hydroxyacylglutathione hydrolase (EC 3.1.2.6). Genes: gloB (SAMN04489868_10872, A0A1I3BR95)
  an S-(2-hydroxyacyl)glutathione + H2O = a 2-hydroxy carboxylate + glutathione + H(+) [RHEA:21864]

Not placed at a step:
Other members. Genes: SAMN04489868_15511 (A0A1I3DW85)
